MapMan bin: Vesicle trafficking > post-Golgi trafficking > clathrin coated vesicle (CCV) machinery > CCV accessory factor activities
Species: Micromonas commoda
Database: MapMan bin assignment (PLAZA 5.0)
Identifier: 22.3.1.8
Parent bin: Vesicle trafficking > post-Golgi trafficking > clathrin coated vesicle (CCV) machinery
Child terms with annotated genes: Vesicle trafficking > post-Golgi trafficking > clathrin coated vesicle (CCV) machinery > CCV accessory factor activities > regulatory protein (MTV1) (1); Vesicle trafficking > post-Golgi trafficking > clathrin coated vesicle (CCV) machinery > CCV accessory factor activities > clathrin uncoating protein (AUL) (1)

Vesicle trafficking > post-Golgi trafficking > clathrin coated vesicle (CCV) machinery > CCV accessory factor activities > regulatory protein (MTV1) (1):
- MCO13G545

Vesicle trafficking > post-Golgi trafficking > clathrin coated vesicle (CCV) machinery > CCV accessory factor activities > clathrin uncoating protein (AUL) (1):
- MCO01G759
